Organism: Candidatus Entotheonella factor. Proteins placed by automatic annotation (unreviewed entries).

Member: anhydro-N-acetylmuramic acid kinase (EC 2.7.1.170). Genes: anmK (ETSY1_33355, W4LAS5)
  1,6-anhydro-N-acetyl-beta-muramate + ATP + H2O = N-acetyl-D-muramate 6-phosphate + ADP + H(+) [RHEA:24952]

Pathway: peptidoglycan recycling (cell wall biogenesis) in Candidatus Entotheonella factor.
